Valine, leucine, and isoleucine metabolism in Paraburkholderia sartisoli LMG 24000
Subsystem of EMBL GEMs Paraburkholderia sartisoli LMG 24000, a genome-scale metabolic model of Paraburkholderia sartisoli LMG 24000. It holds 18 reactions and 24 genes.
The model file names no subsystems; reactions are grouped by the subsystem or pathway that their identifiers have in BiGG, VMH, KEGG or MetaCyc, so a group may be only a fragment of its pathway.

1. 3-hydroxyisobutyryl-CoA hydrolase, EC 3.1.2.4
   H2O + (S)-3-Hydroxyisobutyryl-CoA -> CoA + H+ + 3-Hydroxy-2-methylpropanoate  (cytosol)

2. 3-hydroxyisobutyrate dehydrogenase, EC 1.1.1.35
   NAD+ + 3-Hydroxy-2-methylpropanoate -> H+ + NADH + (S)-Methylmalonate semialdehyde  (cytosol)
   Genes: WP_090534200.1

3. Acetolactate synthase, EC 2.2.1.6
   H+ + 2 Pyruvate -> (S)-2-Acetolactate + CO2  (cytosol)
   Genes: WP_090535298.1 or (WP_090531382.1 and WP_090531384.1)

4. Ketol-acid reductoisomerase (2,3-dihydroxy-3-methylbutanoate), EC 1.1.1.86
   (R)-2,3-Dihydroxy-3-methylbutanoate + NADP+ <-> (S)-2-Acetolactate + H+ + NADPH  (cytosol)
   Genes: WP_090531380.1

5. Acyl CoA dehydrogenase  isobutyryl CoA, EC 1.3.99.2
   O2 + 2 Isobutyryl-CoA -> 2 H2O + 2 2-Methylprop-2-enoyl-CoA  (cytosol)
   Genes: WP_090537105.1

6. Dihydroxy-acid dehydratase (2,3-dihydroxy-3-methylbutanoate), EC 4.2.1.9
   (R)-2,3-Dihydroxy-3-methylbutanoate -> 3-Methyl-2-oxobutanoate + H2O  (cytosol)
   Genes: WP_090527323.1 or WP_090531698.1 or WP_090534983.1 or WP_090535066.1 or WP_090538006.1

7. 2-isopropylmalate synthase, EC 2.3.3.13
   3-Methyl-2-oxobutanoate + Acetyl-CoA + H2O -> 3-Carboxy-3-hydroxy-4-methylpentanoate + CoA + H+  (cytosol)
   Genes: WP_090527679.1 or WP_090531373.1

8. 2-isopropylmalate hydratase, EC 4.2.1.33
   2-Isopropylmaleate + H2O <-> 3-Carboxy-3-hydroxy-4-methylpentanoate  (cytosol)
   Genes: WP_090529647.1 or (WP_090536764.1 and WP_090536770.1)

9. Valine transaminase, EC 2.6.1.6
   2-Oxoglutarate + L-Valine <-> 3-Methyl-2-oxobutanoate + L-Glutamate  (cytosol)
   Genes: WP_090528139.1

10. Isoleucine transaminase, EC 2.6.1.42
   2-Oxoglutarate + L-Isoleucine <-> (S)-3-Methyl-2-oxopentanoate + L-Glutamate  (cytosol)
   Genes: WP_090528139.1

11. Leucine transaminase (irreversible), EC 2.6.1.67
   4-Methyl-2-oxopentanoate + L-Glutamate -> 2-Oxoglutarate + L-Leucine  (cytosol)
   Genes: WP_090528139.1 or WP_090536500.1

12. 3-isopropylmalate dehydrogenase, EC 1.1.1.85
   3-Carboxy-2-hydroxy-4-methylpentanoate + NAD+ -> 3-Carboxy-4-methyl-2-oxopentanoate + H+ + NADH  (cytosol)
   Genes: WP_090536762.1

13. 2-Oxo-4-methyl-3-carboxypentanoate decarboxylation, EC 1.1.1.85
   3-Carboxy-4-methyl-2-oxopentanoate + H+ -> 4-Methyl-2-oxopentanoate + CO2  (cytosol)
   Genes: none (spontaneous)

14. 3-isopropylmalate dehydratase, EC 4.2.1.33
   3-Carboxy-2-hydroxy-4-methylpentanoate <-> 2-Isopropylmaleate + H2O  (cytosol)
   Genes: WP_090529647.1 or (WP_090536764.1 and WP_090536770.1)

15. L-threonine deaminase, EC 4.3.1.19
   L-Threonine -> 2-Oxobutanoate + Ammonium  (cytosol)
   Genes: WP_090527869.1 or WP_090528520.1 or WP_090533124.1 or WP_090536496.1 or WP_090537032.1

16. 2-aceto-2-hydroxybutanoate synthase, EC 2.2.1.6
   2-Oxobutanoate + H+ + Pyruvate -> (S)-2-Aceto-2-hydroxybutanoate + CO2  (cytosol)
   Genes: WP_090535298.1 or (WP_090531382.1 and WP_090531384.1)

17. Ketol-acid reductoisomerase (2-Acetolactate), EC 1.1.1.86
   (S)-2-Aceto-2-hydroxybutanoate + H+ + NADPH <-> (R)-2,3-Dihydroxy-3-methylpentanoate + NADP+  (cytosol)
   Genes: WP_090531380.1

18. Dihydroxy-acid dehydratase (2,3-dihydroxy-3-methylpentanoate), EC 4.2.1.9
   (R)-2,3-Dihydroxy-3-methylpentanoate -> (S)-3-Methyl-2-oxopentanoate + H2O  (cytosol)
   Genes: WP_090527323.1 or WP_090531698.1 or WP_090534983.1 or WP_090535066.1 or WP_090538006.1

Genes: WP_090535298.1, WP_090531382.1, WP_090531384.1, WP_090537105.1, WP_090527323.1, WP_090531698.1, WP_090534983.1, WP_090535066.1, WP_090538006.1, WP_090534200.1, WP_090528139.1, WP_090536762.1, WP_090529647.1, WP_090536764.1, WP_090536770.1, WP_090527679.1, WP_090531373.1, WP_090531380.1, WP_090536500.1, WP_090527869.1, WP_090528520.1, WP_090533124.1, WP_090536496.1, WP_090537032.1